MapMan bin: Cell cycle organisation > organelle division > plastid division > peptidoglycan system > UDP-N-acetylmuramic acid pentapeptide formation > enzyme MurE
Species: Micromonas commoda
Database: MapMan bin assignment (PLAZA 5.0)
Identifier: 13.6.1.8.2.3
Parent bin: Cell cycle organisation > organelle division > plastid division > peptidoglycan system > UDP-N-acetylmuramic acid pentapeptide formation

Genes assigned to this bin (1):
- MCO12G378
